Protein translocation > chloroplast > inner envelope TIC translocation system > regulatory factor (Tic22)
Brassica rapa, MapMan bin assignment (PLAZA 5.0)

Identifier: 23.1.3.6
Parent bin: Protein translocation > chloroplast > inner envelope TIC translocation system

Genes assigned to this bin (3):
- BraA01t00473Z
- BraA03t15231Z
- BraA01t03257Z
